Pathway: Penicillin and cephalosporin biosynthesis - Brasilonema sennae
KEGG pathway bsen00311
Organism: Brasilonema sennae (Prokaryotes > Bacteria > Cyanobacteriota > Brasilonema)
Genes are placed on KEGG's reference pathway by orthology. The organism may not use every step.
Only part of this genome's gene assignments is listed here.
Class: Metabolism > Biosynthesis of other secondary metabolites

Penicillins (Penams) and cephalosporins (cephems) are beta-lactam antibiotics containing 6-aminopenicillanate (6-APA) and 7-aminocephalosporanate (7-ACA) nuclei, respectively. 6-APA and 7-ACA are key intermediates for a variety of semisynthetic penicillin and cephalosporin derivatives. Penicillins are produced only by fungi, while cephalosporins (including cephamycins) are produced by fungi and bacteria. Both antibiotics are synthesized from L-2-aminoadipate, L-cysteine and L-valine through a common pathway. It starts with the condensation of these three amino acids by the non-ribosomal peptide synthetase to form the tripeptide delta-(L-2-aminoadipyl)-L-cysteinyl-D-valine (ACV). The linear ACV tripeptide is then converted to bicyclic isopenicillin N by isopenicillin N synthase, in which the beta-lactam ring is formed. Isopenicillin N is the branch point of penicillin and cephalosporin pathways.

## Genes
- DP114_28535: hypothetical protein [K19200]
